Oxidative phosphorylation in Piptocephalis cylindrospora

Class: Energy metabolism. Proteins placed by automatic annotation (unreviewed entries).

Other members. Genes: BJ684DRAFT_21478 (A0A4P9XZR8)
